Organism: Desulfobacter latus. Proteins placed by automatic annotation (unreviewed entries).

Sub-pathway: FAD from FMN
Step 1 of 1: FAD synthase (EC 2.7.7.2); riboflavin kinase (EC 2.7.1.26). Genes: HXW94_10290 (A0A850T2P2)
  FMN + ATP + H(+) = FAD + diphosphate [RHEA:17237]
  riboflavin + ATP = FMN + ADP + H(+) [RHEA:14357]

Pathway: FAD biosynthesis (cofactor biosynthesis) in Desulfobacter latus.
